A KEGG organism pathway
Organism: Streptomyces lividans (Prokaryotes > Bacteria > Actinomycetota > Streptomyces)
Derived from the reference map by orthology, which does not show that the pathway is active here.

[Reactions]
  di-trans,poly-cis-Undecaprenyl diphosphate => di-trans,poly-cis-Undecaprenyl phosphate. di-trans,poly-cis-Undecaprenyl diphosphate + H2O <=> di-trans,poly-cis-Undecaprenyl phosphate + Orthophosphate (R05627, EC 3.6.1.27). Catalysed by undecaprenyl-diphosphatase: uppP1 (SLIV_04015), uppP2 (SLIV_31160); undecaprenyl-diphosphatase: SLIV_17720.
  UDP-N-acetyl-D-glucosamine + di-trans,poly-cis-Undecaprenyl phosphate => N-Acetyl-alpha-D-glucosaminyl-diphospho-ditrans,octacis-undecaprenol. UDP-N-acetyl-D-glucosamine + di-trans,poly-cis-Undecaprenyl phosphate <=> N-Acetyl-alpha-D-glucosaminyl-diphospho-ditrans,octacis-undecaprenol + UMP (R12859, EC 2.7.8.33). Catalysed by UDP-GlcNAc:undecaprenyl-phosphate/decaprenyl-phosphate GlcNAc-1-phosphate transferase: SLIV_11665, SLIV_19940.
  CDP-glycerol + 4-O-[(2R)-1-Glycerophospho]-N-acetyl-beta-D-mannosaminyl-(1->4)-N-acetyl-alpha-D-glucosaminyl-diphospho-ditrans,octacis-undecaprenol => PolyGroP-WTA. n CDP-glycerol + 4-O-[(2R)-1-Glycerophospho]-N-acetyl-beta-D-mannosaminyl-(1->4)-N-acetyl-alpha-D-glucosaminyl-diphospho-ditrans,octacis-undecaprenol <=> n CMP + PolyGroP-WTA (R12861, EC 2.7.8.12). Catalysed by CDP-glycerol glycerophosphotransferase: SLIV_22715, SLIV_24725.

Name of this pathway: Teichoic acid biosynthesis - Streptomyces lividans
KEGG pathway slv00552
Class: Metabolism > Glycan biosynthesis and metabolism
